Organism: Spiroplasma turonicum. Proteins placed by automatic annotation (unreviewed entries).

Sub-pathway: formate from pyruvate
Step 1 of 1: formate C-acetyltransferase (EC 2.3.1.54). Genes: pflD (STURON_0088, A0A0K1P592)
  formate + acetyl-CoA = pyruvate + CoA [RHEA:11844]

Pathway: pyruvate fermentation (fermentation) in Spiroplasma turonicum.
